# RNA processing > pre-RNA splicing > U2-type-intron-specific major spliceosome > U1/U2/U4/U5-associated Sm accessory ribonucleoprotein complex > component Sm-D2

Organism: Oryza sativa Japonica Group
Source: MapMan bin assignment (MapMan store resource 541)

Genes assigned to this bin (2):
- LOC_Os01g73604
- LOC4338385 (uncharacterized LOC4338385)

Identifier: 16.1.1.6.3
Parent bin: RNA processing > pre-RNA splicing > U2-type-intron-specific major spliceosome > U1/U2/U4/U5-associated Sm accessory ribonucleoprotein complex
